Vitamin B6 metabolism - Corynebacterium massiliense
KEGG pathway cmas00750
Organism: Corynebacterium massiliense (Prokaryotes > Bacteria > Actinomycetota > Corynebacterium)
The steps and any description are KEGG's general ones. This genome's genes are matched to them by orthology.
Class: Metabolism > Metabolism of cofactors and vitamins

Reactions:
2-Oxo-3-hydroxy-4-phosphobutanoate <=> O-Phospho-4-hydroxy-L-threonine. O-Phospho-4-hydroxy-L-threonine + 2-Oxoglutarate <=> 2-Oxo-3-hydroxy-4-phosphobutanoate + L-Glutamate (R05085, EC 2.6.1.52). Catalysed by phosphoserine aminotransferase: serC (CMASS_03140).
D-Ribose 5-phosphate + D-Glyceraldehyde 3-phosphate + L-Glutamine => Pyridoxal phosphate. D-Ribose 5-phosphate + D-Glyceraldehyde 3-phosphate + L-Glutamine <=> Pyridoxal phosphate + L-Glutamate + 3 H2O + Orthophosphate (R10089, EC 4.3.3.6). Catalysed by pyridoxal 5'-phosphate synthase pdxS subunit: pdxS (CMASS_02930).
O-Phospho-4-hydroxy-L-threonine => 4-Hydroxy-L-threonine. O-Phospho-4-hydroxy-L-threonine + H2O <=> 4-Hydroxy-L-threonine + Orthophosphate (R05086, EC 4.2.3.1). Catalysed by threonine synthase: thrC (CMASS_07305).
Pyridoxal => Pyridoxal phosphate. ATP + Pyridoxal <=> ADP + Pyridoxal phosphate (R00174, EC 2.7.1.35). Catalysed by pyridoxine kinase: pdxY (CMASS_07630).
Pyridoxine => Pyridoxine phosphate. ATP + Pyridoxine <=> ADP + Pyridoxine phosphate (R01909, EC 2.7.1.35). Catalysed by pyridoxine kinase: pdxY.
Pyridoxamine => Pyridoxamine phosphate. ATP + Pyridoxamine <=> ADP + Pyridoxamine phosphate (R02493, EC 2.7.1.35). Catalysed by pyridoxine kinase: pdxY.
